Organism: Oryza sativa ssp. japonica
Source: MapMan bin assignment (PLAZA 5.0)

Stomatal closure signalling (2):
LOC4328251, LOC4330608

MapMan bin: External stimuli response > drought
Identifier: 26.5
Parent bin: External stimuli response
Child terms with annotated genes: External stimuli response > drought > stomatal closure signalling (2)
